Lysine biosynthesis in Lachnoanaerobaculum umeaense DSM 23576

Genome GCF_003589745.1 (Clostridia); 8 of 12 orthologous groups present.

- MetL1, Aspartate kinase (COG0527; EC 2.7.2.4): D4A81_RS08135 (WP_111524363.1, 439 aa)
- Asd, Aspartate-semialdehyde dehydrogenase (COG0136; EC 1.2.1.11): D4A81_RS05485 (WP_111524116.1, 361 aa)
- DapA, 4-hydroxy-tetrahydrodipicolinate synthase (COG0329; EC 4.3.3.7): D4A81_RS08060 (WP_111524378.1, 293 aa), D4A81_RS11505 (WP_111524287.1, 304 aa)
- DapB, 4-hydroxy-tetrahydrodipicolinate reductase (COG0289; EC 1.17.1.8): D4A81_RS08055 (WP_111524379.1, 250 aa)
- AbgB, N-acetyldiaminopimelate deacetylase (COG1473; EC 3.5.1.47): D4A81_RS00795 (WP_111524460.1, 416 aa)
- DapF, Diaminopimelate epimerase (COG0253; EC 5.1.1.7): D4A81_RS01550 (WP_111523975.1, 267 aa)
- LysA, Diaminopimelate decarboxylase (COG0019; EC 4.1.1.20): D4A81_RS00255 (WP_111525560.1, 423 aa)
- ARO8, 2-aminoadipate aminotransferase (COG1167; EC 2.6.1.39): D4A81_RS07920 (WP_111524726.1, 458 aa), D4A81_RS12235 (WP_111525735.1, 428 aa)
Not found in this genome: DapD (COG2171), LysX (COG0189), Lys2b (COG3320), Saccharopine reductase (COG1748)
